A KEGG organism pathway
Organism: Macaca fascicularis (crab-eating macaque) (Eukaryotes > Animals > Mammals > Primates)
Genes are placed on KEGG's reference pathway by orthology. The organism may not use every step.

## Interactions and regulation (reference wiring, genes placed by orthology)
- NFS1 activates TST/MPST.
- TST/MPST activates MOCS3.
- CTU1 activates CTU2.
- NFS1 activates MOCS3.
- URM1 activates MOCS3.
- MOCS2/102117396 [MOCS2B] binds MOCS3.

## Genes
- TST (101926196): thiosulfate sulfurtransferase [K01011; EC 2.8.1.1, 2.8.1.2]
- MPST (107130957): 3-mercaptopyruvate sulfurtransferase isoform X1 [K01011; EC 2.8.1.1, 2.8.1.2]
- 102117396: molybdopterin synthase catalytic subunit [K03635; EC 2.8.1.12]
- MOCS2 (135971287): molybdopterin synthase catalytic subunit [K03635; EC 2.8.1.12]
- NFS1 (102121342): cysteine desulfurase isoform X2 [K04487; EC 2.8.1.7]
- MOCS3 (102135152): adenylyltransferase and sulfurtransferase MOCS3 [K11996; EC 2.7.7.80, 2.8.1.11]
- URM1 (101866208): ubiquitin related modifier 1 [K12161]
- CTU1 (102116607): cytoplasmic tRNA 2-thiolation protein 1 [K14168; EC 2.7.7.-]
- CTU2 (102147023): cytoplasmic tRNA 2-thiolation protein 2 [K14169]

The pathway described above: Sulfur relay system - Macaca fascicularis (crab-eating macaque)
KEGG pathway mcf04122
Class: Genetic Information Processing > Folding, sorting and degradation

Ubiquitin and ubiquitin-like proteins (Ubls) are signalling messengers that control many cellular functions, such as cell proliferation, apoptosis, and DNA repair. It is suggested that Ub-protein modification evolved from prokaryotic sulfurtransfer systems. Molybdenum cofactor (Moco) and thiamin are sulfur-containing cofactors whose biosynthesis includes a key sulfur transfer step that uses unique sulfur carrier proteins, MoaD and ThiS. Ubiquitin, MoaD, and ThiS are all structurally related proteins whose C-termini are activated through adenylation by homologous E1-like enzymes. s2T biosynthesis may share similar chemistry with Moco and thiamin synthesis. In Saccharomyces cerevisiae, Urm1 and Uba4 function as part of a ubl protein conjugation system, though they have sequence homology to bacterial sulfur-transfer enzymes and the ability to function in sulfur transfer.
